Thiamine biosynthesis in Nibribacter ruber BT10

Genome GCF_009913235.1 (Bacteroidota); 1 of 11 orthologous groups present.

- ThiL, Thiamine monophosphate kinase (COG0611; EC 2.7.4.16): GU926_RS05905 (WP_160689940.1, 342 aa)
Not found in this genome: ThiC (COG0422), ThiD (COG0351), ThiS (COG2104), ThiE (COG0352), ThiI (COG0301), ThiG (COG2022), ThiH (COG1060), ThiM (COG2145), ThiN (COG1564), ThiR (COG1992)
